Organism: [Eubacterium] cellulosolvens 6. Proteins placed by automatic annotation (unreviewed entries).

Member: thymidylate synthase (EC 2.1.1.45). Genes: thyA (EubceDRAFT1_1063, I5ASV8)
  dUMP + (6R)-5,10-methylene-5,6,7,8-tetrahydrofolate = 7,8-dihydrofolate + dTMP [RHEA:12104]

Pathway: dTTP biosynthesis (pyrimidine metabolism) in [Eubacterium] cellulosolvens 6.
